Gut microbiome atlas model msp_0793: Tryptophan metabolism
Organism: unclassified Clostridiales Family XIII. Incertae Sedis (metagenomic species pangenome msp_0793)
7 reactions.
The model file names no subsystems; reactions are grouped by the subsystem or pathway that their identifiers have in BiGG, VMH, KEGG or MetaCyc, so a group may be only a fragment of its pathway.

1. L-Tryptophan:oxygen 2-oxidoreductase(decarboxylating) (rxn00479), EC 1.13.12.3
   O2 + L-Tryptophan -> H2O + CO2 + Indole-3-acetamide  (cytosol)

2. Indole-3-acetamide amidohydrolase (rxn02222), EC 3.5.1.4
   H2O + Indole-3-acetamide -> NH3 + Indoleacetate  (cytosol)

3. L-Tryptophan decarboxy-lyase (rxn00484), EC 4.1.1.28
   L-Tryptophan + H+ -> CO2 + Tryptamine  (cytosol)

4. Indole-3-acetaldehyde:NAD+ oxidoreductase (rxn01937), EC 1.2.1.3
   H2O + NAD + Indoleacetaldehyde -> NADH + 2 H+ + Indoleacetate  (cytosol)

5. 5-Hydroxy-L-tryptophan decarboxy-lyase (rxn01948), EC 4.1.1.28
   H+ + 5-Hydroxy-L-tryptophan -> CO2 + Serotonin  (cytosol)

6. 5-Hydroxyindoleacetaldehyde:NAD+ oxidoreductase (rxn03354), EC 1.2.1.3
   H2O + NAD + 5-Hydroxyindoleacetaldehyde -> NADH + 2 H+ + 5-Hydroxyindoleacetate  (cytosol)

7. 5-Hydroxykynurenamine decarboxy-lyase (rxn03360), EC 4.1.1.28
   H+ + 5-Hydroxykynurenine -> CO2 + 5-Hydroxykynurenamine  (cytosol)